Organism: Allium sativum
Source: MapMan bin assignment (PLAZA 5.0)

Genes assigned to this bin (2):
- Asa6G03592
- Asa8G02779

MapMan bin: Cell wall organisation > pectin > rhamnogalacturonan I > modification and degradation > glycosyltransferase (MUCI70)
Identifier: 21.3.2.2.5
Parent bin: Cell wall organisation > pectin > rhamnogalacturonan I > modification and degradation
